UDP-N-acetyl-alpha-D-glucosamine biosynthesis in Drosophila grimshawi

Class: Nucleotide-sugar biosynthesis. Proteins placed by automatic annotation (unreviewed entries).

Sub-pathway: N-acetyl-alpha-D-glucosamine 1-phosphate from alpha-D-glucosamine 6-phosphate (route I)
Step 1 of 2: glucosamine-phosphate N-acetyltransferase (EC 2.3.1.4). Genes: Dgri\GH14324 (Dgri_GH14324, B4JYM4)
  D-glucosamine 6-phosphate + acetyl-CoA = N-acetyl-D-glucosamine 6-phosphate + CoA + H(+) [RHEA:10292]
Step 2 of 2: phosphoacetylglucosamine mutase (EC 5.4.2.3). Genes: Dgri\GH16842 (Dgri_GH16842, B4IX69)
  N-acetyl-alpha-D-glucosamine 1-phosphate = N-acetyl-D-glucosamine 6-phosphate [RHEA:23804]

Sub-pathway: alpha-D-glucosamine 6-phosphate from D-fructose 6-phosphate
Step 1 of 1: glutamine--fructose-6-phosphate transaminase (isomerizing) (EC 2.6.1.16). Genes: Dgri\GH20131 (Dgri_GH20131, B4JRG0), Dgri\GH17445 (Dgri_GH17445, B4JTL4)
  D-fructose 6-phosphate + L-glutamine = D-glucosamine 6-phosphate + L-glutamate [RHEA:13237]
